# Protein biosynthesis > translation elongation > eEF2 mRNA-translocation factor activity > regulatory eEF2 diphthamide-modification > diphthine methyl ester synthase (DPH5)

Organism: Acer truncatum
Source: MapMan bin assignment (PLAZA 5.0)

Genes assigned to this bin (1):
- Atru.chr13.312

Identifier: 17.5.2.2.5
Parent bin: Protein biosynthesis > translation elongation > eEF2 mRNA-translocation factor activity > regulatory eEF2 diphthamide-modification
